MapMan bin: RNA processing > organelle machinery > pre-mRNA splicing > plastidial RNA splicing > group-II intron splicing > splicing factor (THA8)
Species: Brassica napus
Database: MapMan bin assignment (PLAZA 5.0)
Identifier: 16.11.4.1.1.7
Parent bin: RNA processing > organelle machinery > pre-mRNA splicing > plastidial RNA splicing > group-II intron splicing

Genes assigned to this bin (2):
- A06p20680
- C03p71020
